EMBL GEMs Ruegeria pomeroyi DSS 3: Nucleotide Metabolism
Organism: Ruegeria pomeroyi DSS 3
3 reactions and 4 genes.
The model file names no subsystems; reactions are grouped by the subsystem or pathway that their identifiers have in BiGG, VMH, KEGG or MetaCyc, so a group may be only a fragment of its pathway.

- AMP + Inorganic triphosphate <-> ADP + Diphosphate in the cytosol. Adenylate kinase (Inorganic triphosphate) (EC 2.7.4.3), encoded by WP_011046266.1 or WP_030003208.1.
- ATP + Ammonium + UTP -> ADP + CTP + 2 H+ + Phosphate in the cytosol. CTP synthase  NH3 (EC 6.3.4.2), encoded by WP_011047051.1.
- H+ + H2O + 5-Methylcytosine <-> Ammonium + Thymine in the cytosol. 5-Methylcytosine aminohydrolase (EC 3.5.4.1), encoded by WP_011048679.1.